A KEGG organism pathway
Organism: Osmia bicornis bicornis (red mason bee) (Eukaryotes > Animals > Insects > Hymenoptera)
Genes are placed on KEGG's reference pathway by orthology. The organism may not use every step.

Interactions and regulation (reference wiring, genes placed by orthology)
* Key: -> activation, -| inhibition, => induced expression, =| repressed expression, --- binding, -+- dissociation, ..> indirect effect, -/- lost interaction, ... state change.
* Ecr => Dronc; Eip74EF; br; Eip93F
* Eip93F => Dark; Dronc; 114872021 [CASP7]/114872480 [CASP7]
* br => Dronc; 114872021 [CASP7]/114872480 [CASP7]
* Eip74EF => 114872021 [CASP7]/114872480 [CASP7]
* 114871737 [BUFFY] -| Drp1
* 114871737 [BUFFY] -| Dark (indirect effect)
* Dark -> Dronc
* Dronc -> 114872021 [CASP7]/114872480 [CASP7]
* 114872021 [CASP7]/114872480 [CASP7] -| bic; 114875523 [LMNB]; eIF5; Parp1
* PEK -> crc
* Dredd -> 114872021 [CASP7]/114872480 [CASP7]
* Egfr -> Ras85D
* Ras85D -> Raf
* Raf -> rl
* Traf4/114879522 [TRAF4] -> Ask1
* Ask1 -> bsk (indirect effect)
* bsk -> Jra; kay (phosphorylation)
* kay => 114880857 [DUSP10]
* 114880857 [DUSP10] -| bsk
* Jra => 114880857 [DUSP10]
* egr -> wgn
* wgn -> 114881674 [TRAF6]
* 114881674 [TRAF6] -> the complex of Tab2 + Tak1
* Tak1 -> 114873219 [MAP2K7] (phosphorylation)
* 114873219 [MAP2K7] -> bsk (phosphorylation)

Genes
* Ecr (114871525): ecdysone receptor isoform X1 [K14034]
* Dronc (114880485): caspase-2-like [K20009; EC 3.4.22.-]
* Eip74EF (114873262): ecdysone-induced protein 74EF isoform X1 [K09428]
* br (114877061): protein abrupt-like isoform X1 [K02174]
* Eip93F (114875120): mushroom body large-type Kenyon cell-specific protein 1 isoform X1 [K20015]
* 114872021: caspase-1-like isoform X1 [K04397; EC 3.4.22.60]
* 114872480: caspase-1-like [K04397; EC 3.4.22.60]
* Dark (114882933): apoptotic protease-activating factor 1 isoform X1 [K02084]
* 114871737: uncharacterized protein LOC114871737 isoform X1 [K20017]
* Drp1 (114879103): dynamin-1-like protein isoform X1 [K17065; EC 3.6.5.5]
* Marf (114877724): transmembrane GTPase Marf [K06030; EC 3.6.5.-]
* CytC (114875660): cytochrome c [K08738]
* 114876111: cytochrome c, testis-specific-like [K08738]
* Tspo (114879392): translocator protein [K05770]
* AIF (114871106): apoptosis-inducing factor 1, mitochondrial isoform X1 [K04727; EC 1.-.-.-]
* Miro (114878856): mitochondrial Rho GTPase isoform X1 [K07870; EC 3.6.5.-]
* Bruce (114880814): baculoviral IAP repeat-containing protein 6 isoform X1 [K10586; EC 2.3.2.23]
* PEK (114871046): eukaryotic translation initiation factor 2-alpha kinase isoform X1 [K08860; EC 2.7.11.1]
* crc (114874933): activating transcription factor of chaperone isoform X1 [K04374]
* HtrA2 (114872063): serine protease HTRA2, mitochondrial [K08669; EC 3.4.21.108]
* Dredd (114878450): caspase-8-like isoform X1 [K04398; EC 3.4.22.61]
* bic (114881057): transcription factor BTF3 homolog 4-like [K01527]
* eIF5 (114874240): eukaryotic translation initiation factor 5 [K03262]
* 114875523: lamin Dm0-like isoform X1 [K07611]
* Parp1 (114872349): poly [ADP-ribose] polymerase isoform X1 [K24070; EC 2.4.2.30]
* Egfr (114874001): epidermal growth factor receptor isoform X1 [K04361; EC 2.7.10.1]
* Ras85D (114871890): ras-like protein 1 [K07827]
* Raf (114877595): raf homolog serine/threonine-protein kinase Raf isoform X1 [K04365; EC 2.7.11.1]
* rl (114873233): mitogen-activated protein kinase 1 isoform X1 [K04371; EC 2.7.11.24]
* hpo (114871568): serine/threonine-protein kinase 3-like isoform X1 [K04412]
* 114871676: serine/threonine-protein kinase 3-like isoform X1 [K04412]
* 114882862: scaffold protein salvador-like isoform X1 [K16686]
* wts (114871855): serine/threonine-protein kinase Warts [K08791; EC 2.7.11.1]
* Traf4 (114879516): TNF receptor-associated factor 4-like isoform X1 [K09848]
* 114879522: TNF receptor-associated factor 4-like isoform X1 [K09848]
* Ask1 (114878286): mitogen-activated protein kinase kinase kinase 15 isoform X1 [K04426; EC 2.7.11.25]
* egr (114879218): protein eiger isoform X1 [K16678]
* wgn (114873409): tumor necrosis factor receptor superfamily member wengen [K16679]
* 114881674: TNF receptor-associated factor 6-like isoform X1 [K03175; EC 2.3.2.27]
* Tak1 (114873005): mitogen-activated protein kinase kinase kinase 7 [K04427; EC 2.7.11.25]
* Tab2 (114879681): mucin-2-like isoform X1 [K04404]
* 114873219: dual specificity mitogen-activated protein kinase kinase hemipterous-like [K04431; EC 2.7.12.2]
* bsk (114877625): stress-activated protein kinase JNK [K04440; EC 2.7.11.24]
* Jra (114875381): transcription factor AP-1 [K04448]
* kay (114876530): transcription factor kayak isoform X1 [K09031]
* 114880857: dual specificity protein phosphatase 10-like isoform X1 [K20216; EC 3.1.3.16, 3.1.3.48]
* tefu (114874890): serine-protein kinase ATM isoform X1 [K04728; EC 2.7.11.1]
* 114873470: serine/threonine-protein kinase ATR isoform X1 [K06640; EC 2.7.11.1]

Name of this pathway: Apoptosis - fly - Osmia bicornis bicornis (red mason bee)
KEGG pathway obb04214
Class: Cellular Processes > Cell growth and death

Apoptosis, or programmed cell death, is a critical factor in homeostasis in all multicellular organisms, playing a crucial role in removing excess unwanted cells without stimulation of an immune response. Caspases are the central components of the apoptotic response. In Drosophila, Dark promotes activation of the initiator caspase Dronc. Drosophila inhibitor of apoptosis protein 1 (DIAP1) inhibits Dronc and the effector caspases Drice and Dcp-1. RHG family proteins such as Rpr, Hid, Grim, Sickle, and Jafrac-2 promote cell death, in part by disrupting DIAP1's ability to inhibit caspase activity. Proapoptotic proteins such as caspases and RHG proteins are regulated through multiple pathways. The Drosophila steroid hormone ecdysone mediates cell death by controling the up-regulation of a number of proapoptotic genes. Cytotoxic stress such as DNA damage can activate P53, which in turn induces the expression of RHG genes. Eiger can initiate cell death through an IAP-sensitive cell death pathway via JNK signaling. Hid, a member of the RHG family, is negatively regulated by the epidermal growth factor (EGF) receptor-dependent survival signaling and positively regulated by the tumor suppressors Hippo, Salvador, and Warts.
